Glycine, serine, alanine, and threonine metabolism in Rikenella microfusus DSM 15922
Subsystem of AGORA2 Rikenella microfusus DSM 15922, a genome-scale metabolic model of Rikenella microfusus DSM 15922, version 2.01. It holds 15 reactions and 16 genes.

1. aspartate kinase, irreversible
   L-aspartate + ATP → 4-Phospho-L-aspartate + ADP  (cytosol)
   Genes: RIKMI_RS0108445 or thrA [RIKMI_RS0106440]

2. aspartate-semialdehyde dehydrogenase, EC 1.2.1.11
   L-Aspartate 4-semialdehyde + Nicotinamide adenine dinucleotide phosphate + hydrogenphosphate ⇌ 4-Phospho-L-aspartate + proton + Nicotinamide adenine dinucleotide phosphate - reduced  (cytosol)
   Genes: RIKMI_RS0106255
   MetaNetX MNXR832

3. Choline sulfate sulfohydrolase, EC 3.1.6.6
   Choline sulfate + Water → Choline + proton + sulfate  (cytosol)
   Genes: RIKMI_RS0109610
   MetaNetX MNXR1156

4. Glycine Hydroxymethyltransferase, Reversible, EC 2.1.2.1
   L-serine + 5,6,7,8-Tetrahydrofolate ⇌ Glycine + Water + 5,10-Methylenetetrahydrofolate  (cytosol)
   Genes: glyA [RIKMI_RS0101810]
   Rhea 15484; KEGG R00945; MetaNetX MNXR100142

5. glycine-cleavage complex, EC 1.4.4.2
   Glycine + proton + Lipoylprotein → S-Aminomethyldihydrolipoylprotein + Carbon dioxide  (cytosol)
   Genes: gcvP [RIKMI_RS0101130]
   MetaNetX MNXR55549

6. glycine cleavage complex, EC 2.1.2.10
   S-Aminomethyldihydrolipoylprotein + 5,6,7,8-Tetrahydrofolate → Dihydrolipolprotein + 5,10-Methylenetetrahydrofolate + Ammonium  (cytosol)
   Genes: gcvT [RIKMI_RS0108425] and gcvH [RIKMI_RS0107830]
   MetaNetX MNXR82977

7. glycine-cleavage complex, EC 1.8.1.4
   Dihydrolipolprotein + Nicotinamide adenine dinucleotide → proton + Lipoylprotein + Nicotinamide adenine dinucleotide - reduced  (cytosol)
   Genes: (gcvH [RIKMI_RS0107830] and gcvP [RIKMI_RS0101130]) or unknown genes and gcvH [RIKMI_RS0107830])
   MetaNetX MNXR2572

8. glycine C-acetyltransferase, EC 2.3.1.29
   Acetyl-CoA + Glycine ⇌ L-2-amino-3-oxobutanoic acid + Coenzyme A  (cytosol)
   Genes: kbl [RIKMI_RS0106755] or RIKMI_RS0107970
   MetaNetX MNXR69171

9. Threonine Aldolase, EC 4.1.2.5
   L-threonine ⇌ Acetaldehyde + Glycine  (cytosol)
   Genes: RIKMI_RS0107565
   MetaNetX MNXR5055

10. homoserine dehydrogenase (NADH), EC 1.1.1.3
   L-homoserine + Nicotinamide adenine dinucleotide ⇌ L-Aspartate 4-semialdehyde + proton + Nicotinamide adenine dinucleotide - reduced  (cytosol)
   Genes: thrA [RIKMI_RS0106440]
   MetaNetX MNXR3044

11. homoserine dehydrogenase (NADPH), EC 1.1.1.3
   L-homoserine + Nicotinamide adenine dinucleotide phosphate ⇌ L-Aspartate 4-semialdehyde + proton + Nicotinamide adenine dinucleotide phosphate - reduced  (cytosol)
   Genes: thrA [RIKMI_RS0106440]
   MetaNetX MNXR3045

12. 3-Phospho-D-glycerateNAD+ 2-oxidoreductase, EC 1.1.1.95
   3-Phospho-D-glycerate + Nicotinamide adenine dinucleotide ⇌ 3-phosphonatooxypyruvate(3-) + proton + Nicotinamide adenine dinucleotide - reduced  (cytosol)
   Genes: RIKMI_RS0100590 or RIKMI_RS0103620
   MetaNetX MNXR4184

13. Phosphoserine Transaminase, EC 2.6.1.52
   3-phosphonatooxypyruvate(3-) + L-glutamate → 2-Oxoglutarate + O-Phospho-L-serine  (cytosol)
   Genes: serC [RIKMI_RS0100585]
   Rhea 14332; KEGG R04173; MetaNetX MNXR103225

14. Threonine Synthase, EC 4.2.3.1
   Water + O-phosphonato-L-homoserine(2-) → hydrogenphosphate + L-threonine  (cytosol)
   Genes: RIKMI_RS0109020
   KEGG R01466; MetaNetX MNXR104846

15. L-threonine dehydrogenase, EC 1.1.1.103
   Nicotinamide adenine dinucleotide + L-threonine → L-2-amino-3-oxobutanoic acid + proton + Nicotinamide adenine dinucleotide - reduced  (cytosol)
   Genes: RIKMI_RS0104820
   MetaNetX MNXR69968

Genes: RIKMI_RS0106255, RIKMI_RS0108445, thrA, RIKMI_RS0109610, gcvP, gcvT, gcvH, glyA, kbl, RIKMI_RS0107970, RIKMI_RS0100590, RIKMI_RS0103620, serC, RIKMI_RS0107565, RIKMI_RS0104820, RIKMI_RS0109020